Organism: Aminipila terrae. Proteins placed by automatic annotation (unreviewed entries).

Member: acyl phosphate:glycerol-3-phosphate acyltransferase (EC 2.3.1.275). Genes: plsY (Ami3637_02985, A0A6P1MBS1)
  an acyl phosphate + sn-glycerol 3-phosphate = a 1-acyl-sn-glycero-3-phosphate + phosphate [RHEA:34075]

Pathway: phospholipid metabolism (lipid metabolism) in Aminipila terrae.
